Photosynthesis > calvin cycle > ribulose-1,5-bisphosphat carboxylase/oxygenase (RuBisCo) activity > RuBisCo assembly > assembly factor (RAF1)
Prasinoderma coloniale, MapMan bin assignment (PLAZA 5.0)

Identifier: 1.2.1.2.5
Parent bin: Photosynthesis > calvin cycle > ribulose-1,5-bisphosphat carboxylase/oxygenase (RuBisCo) activity > RuBisCo assembly

Genes assigned to this bin (1):
- PRCOL_00003529
